L-nicotianamine biosynthesis

Organism: Arabidopsis halleri
Source: AhalleriCyc enzyme list, placed on PMN pathways by enzyme name (computationally predicted pathway/genome database)

Identifier: PWY-5957
Synonyms: NA biosynthesis
Pathway class: Secondary Metabolite Biosynthesis
Evidence in the reference record: experimental
References: PMID 14690510

Summary (from the reference record of this pathway):
L-nicotianamine (NA) is ubiquitous throughout the plant kingdom acting as general chelator and is implicated in the maintenance of Fe homeostasis. Several studies have shown that L-nicotianamine is involved in long distance transport of metal ions and is directly associated with the regulation of metal transfer within cells [PMID 12782722]. L-nicotianamine is present in all plant organs but is never secreted out. Thus, NA has a physiological role in iron-trafficking internally [PMID 10069850]. Studies with transgenic Nicotiana tabacum plants have shown that L-nicotianamine affects flower morphogenesis at very low concentrations, normal flower development requires higher NA concentrations. L-nicotianamine and iron are required for normal flower development [PMID 12782722].

Reactions in order:
1. S-adenosyl-L-methionine => 3 H+ + L-nicotianamine + 3 S-methyl-5'-thioadenosine (EC 2.5.1.43; 2.5.1.43-RXN)
   enzyme: nicotianamine synthase, encoded by Ah7G14480, Ah1G09920, Ah6G04860, Ah8G21700, Ah2G10110

Genes (5): Ah7G14480, Ah1G09920, Ah6G04860, Ah8G21700, Ah2G10110
